Protoporphyrin-IX biosynthesis in Formicincola oecophyllae

Class: Porphyrin-containing compound metabolism. Proteins placed by automatic annotation (unreviewed entries).

Sub-pathway: 5-aminolevulinate from glycine
Step 1 of 1: 5-aminolevulinate synthase (EC 2.3.1.37). Genes: hemA (E3E12_05585, A0A4Y6U8H3)
  succinyl-CoA + glycine + H(+) = 5-aminolevulinate + CO2 + CoA [RHEA:12921]

Sub-pathway: coproporphyrinogen-III from 5-aminolevulinate
Step 1 of 4: porphobilinogen synthase (EC 4.2.1.24). Genes: hemB (E3E12_07250, A0A4Y6UC16)
  2 5-aminolevulinate = porphobilinogen + 2 H2O + H(+) [RHEA:24064]
Step 2 of 4: hydroxymethylbilane synthase (EC 2.5.1.61). Genes: hemC (E3E12_06695, A0A4Y6U970)
  4 porphobilinogen + H2O = hydroxymethylbilane + 4 NH4(+) [RHEA:13185]
Step 4 of 4: uroporphyrinogen decarboxylase (EC 4.1.1.37). Genes: hemE (E3E12_04160, A0A4Y6U843)
  uroporphyrinogen III + 4 H(+) = coproporphyrinogen III + 4 CO2 [RHEA:19865]

Sub-pathway: protoporphyrinogen-IX from coproporphyrinogen-III (AdoMet route)
Step 1 of 1: coproporphyrinogen dehydrogenase (EC 1.3.98.3). Genes: hemN (E3E12_01660, A0A4Y6U9I4)
  coproporphyrinogen III + 2 S-adenosyl-L-methionine = protoporphyrinogen IX + 2 5'-deoxyadenosine + 2 L-methionine + 2 CO2 [RHEA:15425]

Sub-pathway: protoporphyrin-IX from protoporphyrinogen-IX
Step 1 of 1. Genes: hemJ (E3E12_04165, A0A4Y6U7W4)
  protoporphyrinogen IX + 3 A = protoporphyrin IX + 3 AH2 [RHEA:62000]
